Organism: Cinclus mexicanus. Proteins placed by automatic annotation (unreviewed entries).

Member: galactosylceramidase (EC 3.2.1.46); glucosylceramidase (EC 3.2.1.45). Genes: Gba_1 (CINMEX_R07183, A0A7L2J462)
  a beta-D-galactosyl-(1<->1')-N-acylsphing-4-enine + H2O = D-galactose + an N-acylsphing-4-enine [RHEA:14297]
  cholesteryl 3-beta-D-glucoside + H2O = cholesterol + D-glucose [RHEA:11956]
  a beta-D-glucosyl-(1<->1')-N-acylsphing-4-enine + H2O = an N-acylsphing-4-enine + D-glucose [RHEA:13269]
  a beta-D-galactosyl-(1<->1')-N-acylsphing-4-enine + cholesterol = cholesteryl 3-beta-D-galactoside + an N-acylsphing-4-enine [RHEA:70235]
  1-(beta-D-galactosyl)-N-dodecanoylsphing-4-enine + cholesterol = cholesteryl 3-beta-D-galactoside + N-dodecanoylsphing-4-enine [RHEA:70255]
  a beta-D-glucosyl-(1<->1')-N-acylsphing-4-enine + cholesterol = cholesteryl 3-beta-D-glucoside + an N-acylsphing-4-enine [RHEA:58264]
  beta-D-glucosyl-N-(9Z-octadecenoyl)-sphing-4E-enine + cholesterol = N-(9Z-octadecenoyl)-sphing-4-enine + cholesteryl 3-beta-D-glucoside [RHEA:58324]
  beta-D-glucosyl-(1<->1)-N-octadecanoylsphing-4-enine + cholesterol = cholesteryl 3-beta-D-glucoside + N-octadecanoylsphing-4-enine [RHEA:70311]
  beta-D-glucosyl-N-dodecanoylsphing-4-enine + cholesterol = N-dodecanoylsphing-4-enine + cholesteryl 3-beta-D-glucoside [RHEA:70307]
  a beta-D-xylosyl-(1<->1')-N-acylsphing-4-enine + cholesterol = cholesteryl 3-beta-D-xyloside + an N-acylsphing-4-enine [RHEA:70239]
  beta-D-xylosyl-(1<->1')-N-(9Z-octadecenoyl)-sphing-4-enine + cholesterol = cholesteryl 3-beta-D-xyloside + N-(9Z-octadecenoyl)-sphing-4-enine [RHEA:70251]
  beta-D-glucosyl-N-octanoylsphing-4E-enine + cholesterol = N-octanoylsphing-4-enine + cholesteryl 3-beta-D-glucoside [RHEA:70303]
  beta-D-glucosyl-(1<->1')-N-(15Z-tetracosenoyl)-sphing-4-enine + cholesterol = N-(15Z-tetracosenoyl)-sphing-4-enine + cholesteryl 3-beta-D-glucoside [RHEA:70315]
Member: adrenodoxin-NADP(+) reductase (EC 1.18.1.6). Genes: Fdxr (CINMEX_R10554, A0A7L2JAP6)
  2 reduced [adrenodoxin] + NADP(+) + H(+) = 2 oxidized [adrenodoxin] + NADPH [RHEA:42312]
Member: glucosylceramidase (EC 3.2.1.45); galactosylceramidase (EC 3.2.1.46). Genes: Gba_3 (CINMEX_R07187, A0A7L2J632)
  a beta-D-glucosyl-(1<->1')-N-acylsphing-4-enine + cholesterol = cholesteryl 3-beta-D-glucoside + an N-acylsphing-4-enine [RHEA:58264]
  a beta-D-glucosyl-(1<->1')-N-acylsphing-4-enine + H2O = an N-acylsphing-4-enine + D-glucose [RHEA:13269]
  a beta-D-galactosyl-(1<->1')-N-acylsphing-4-enine + H2O = D-galactose + an N-acylsphing-4-enine [RHEA:14297]
  cholesteryl 3-beta-D-glucoside + H2O = cholesterol + D-glucose [RHEA:11956]
  a beta-D-galactosyl-(1<->1')-N-acylsphing-4-enine + cholesterol = cholesteryl 3-beta-D-galactoside + an N-acylsphing-4-enine [RHEA:70235]
  beta-D-glucosyl-N-(9Z-octadecenoyl)-sphing-4E-enine + cholesterol = N-(9Z-octadecenoyl)-sphing-4-enine + cholesteryl 3-beta-D-glucoside [RHEA:58324]
  1-(beta-D-galactosyl)-N-dodecanoylsphing-4-enine + cholesterol = cholesteryl 3-beta-D-galactoside + N-dodecanoylsphing-4-enine [RHEA:70255]
  beta-D-glucosyl-N-dodecanoylsphing-4-enine + cholesterol = N-dodecanoylsphing-4-enine + cholesteryl 3-beta-D-glucoside [RHEA:70307]
  beta-D-glucosyl-(1<->1)-N-octadecanoylsphing-4-enine + cholesterol = cholesteryl 3-beta-D-glucoside + N-octadecanoylsphing-4-enine [RHEA:70311]
  beta-D-glucosyl-N-octanoylsphing-4E-enine + cholesterol = N-octanoylsphing-4-enine + cholesteryl 3-beta-D-glucoside [RHEA:70303]
  beta-D-glucosyl-(1<->1')-N-(15Z-tetracosenoyl)-sphing-4-enine + cholesterol = N-(15Z-tetracosenoyl)-sphing-4-enine + cholesteryl 3-beta-D-glucoside [RHEA:70315]
  beta-D-xylosyl-(1<->1')-N-(9Z-octadecenoyl)-sphing-4-enine + cholesterol = cholesteryl 3-beta-D-xyloside + N-(9Z-octadecenoyl)-sphing-4-enine [RHEA:70251]
  a beta-D-xylosyl-(1<->1')-N-acylsphing-4-enine + cholesterol = cholesteryl 3-beta-D-xyloside + an N-acylsphing-4-enine [RHEA:70239]
Member: galactosylceramidase (EC 3.2.1.46); glucosylceramidase (EC 3.2.1.45). Genes: Gba_2 (CINMEX_R07186, A0A7L2J457)
  a beta-D-glucosyl-(1<->1')-N-acylsphing-4-enine + cholesterol = cholesteryl 3-beta-D-glucoside + an N-acylsphing-4-enine [RHEA:58264]
  a beta-D-galactosyl-(1<->1')-N-acylsphing-4-enine + H2O = D-galactose + an N-acylsphing-4-enine [RHEA:14297]
  cholesteryl 3-beta-D-glucoside + H2O = cholesterol + D-glucose [RHEA:11956]
  beta-D-glucosyl-N-(9Z-octadecenoyl)-sphing-4E-enine + cholesterol = N-(9Z-octadecenoyl)-sphing-4-enine + cholesteryl 3-beta-D-glucoside [RHEA:58324]
  a beta-D-glucosyl-(1<->1')-N-acylsphing-4-enine + H2O = an N-acylsphing-4-enine + D-glucose [RHEA:13269]
  1-(beta-D-galactosyl)-N-dodecanoylsphing-4-enine + cholesterol = cholesteryl 3-beta-D-galactoside + N-dodecanoylsphing-4-enine [RHEA:70255]
  a beta-D-galactosyl-(1<->1')-N-acylsphing-4-enine + cholesterol = cholesteryl 3-beta-D-galactoside + an N-acylsphing-4-enine [RHEA:70235]
  a beta-D-xylosyl-(1<->1')-N-acylsphing-4-enine + cholesterol = cholesteryl 3-beta-D-xyloside + an N-acylsphing-4-enine [RHEA:70239]
  beta-D-glucosyl-N-dodecanoylsphing-4-enine + cholesterol = N-dodecanoylsphing-4-enine + cholesteryl 3-beta-D-glucoside [RHEA:70307]
  beta-D-glucosyl-(1<->1)-N-octadecanoylsphing-4-enine + cholesterol = cholesteryl 3-beta-D-glucoside + N-octadecanoylsphing-4-enine [RHEA:70311]
  beta-D-xylosyl-(1<->1')-N-(9Z-octadecenoyl)-sphing-4-enine + cholesterol = cholesteryl 3-beta-D-xyloside + N-(9Z-octadecenoyl)-sphing-4-enine [RHEA:70251]
  beta-D-glucosyl-N-octanoylsphing-4E-enine + cholesterol = N-octanoylsphing-4-enine + cholesteryl 3-beta-D-glucoside [RHEA:70303]
  beta-D-glucosyl-(1<->1')-N-(15Z-tetracosenoyl)-sphing-4-enine + cholesterol = N-(15Z-tetracosenoyl)-sphing-4-enine + cholesteryl 3-beta-D-glucoside [RHEA:70315]
Member: galactosylceramidase (EC 3.2.1.46); glucosylceramidase (EC 3.2.1.45). Genes: Gba_0 (CINMEX_R07182, A0A7L2J461)
  beta-D-glucosyl-N-(9Z-octadecenoyl)-sphing-4E-enine + cholesterol = N-(9Z-octadecenoyl)-sphing-4-enine + cholesteryl 3-beta-D-glucoside [RHEA:58324]
  cholesteryl 3-beta-D-glucoside + H2O = cholesterol + D-glucose [RHEA:11956]
  a beta-D-galactosyl-(1<->1')-N-acylsphing-4-enine + H2O = D-galactose + an N-acylsphing-4-enine [RHEA:14297]
  a beta-D-glucosyl-(1<->1')-N-acylsphing-4-enine + cholesterol = cholesteryl 3-beta-D-glucoside + an N-acylsphing-4-enine [RHEA:58264]
  1-(beta-D-galactosyl)-N-dodecanoylsphing-4-enine + cholesterol = cholesteryl 3-beta-D-galactoside + N-dodecanoylsphing-4-enine [RHEA:70255]
  a beta-D-glucosyl-(1<->1')-N-acylsphing-4-enine + H2O = an N-acylsphing-4-enine + D-glucose [RHEA:13269]
  a beta-D-galactosyl-(1<->1')-N-acylsphing-4-enine + cholesterol = cholesteryl 3-beta-D-galactoside + an N-acylsphing-4-enine [RHEA:70235]
  beta-D-glucosyl-N-octanoylsphing-4E-enine + cholesterol = N-octanoylsphing-4-enine + cholesteryl 3-beta-D-glucoside [RHEA:70303]
  beta-D-glucosyl-(1<->1')-N-(15Z-tetracosenoyl)-sphing-4-enine + cholesterol = N-(15Z-tetracosenoyl)-sphing-4-enine + cholesteryl 3-beta-D-glucoside [RHEA:70315]
  a beta-D-xylosyl-(1<->1')-N-acylsphing-4-enine + cholesterol = cholesteryl 3-beta-D-xyloside + an N-acylsphing-4-enine [RHEA:70239]
  beta-D-xylosyl-(1<->1')-N-(9Z-octadecenoyl)-sphing-4-enine + cholesterol = cholesteryl 3-beta-D-xyloside + N-(9Z-octadecenoyl)-sphing-4-enine [RHEA:70251]
  beta-D-glucosyl-N-dodecanoylsphing-4-enine + cholesterol = N-dodecanoylsphing-4-enine + cholesteryl 3-beta-D-glucoside [RHEA:70307]
  beta-D-glucosyl-(1<->1)-N-octadecanoylsphing-4-enine + cholesterol = cholesteryl 3-beta-D-glucoside + N-octadecanoylsphing-4-enine [RHEA:70311]
Member: glucosylceramidase (EC 3.2.1.45); galactosylceramidase (EC 3.2.1.46). Genes: Gba_4 (CINMEX_R07188, A0A7L2J4X6)
  1-(beta-D-galactosyl)-N-dodecanoylsphing-4-enine + cholesterol = cholesteryl 3-beta-D-galactoside + N-dodecanoylsphing-4-enine [RHEA:70255]
  a beta-D-galactosyl-(1<->1')-N-acylsphing-4-enine + cholesterol = cholesteryl 3-beta-D-galactoside + an N-acylsphing-4-enine [RHEA:70235]
  beta-D-glucosyl-N-(9Z-octadecenoyl)-sphing-4E-enine + cholesterol = N-(9Z-octadecenoyl)-sphing-4-enine + cholesteryl 3-beta-D-glucoside [RHEA:58324]
  cholesteryl 3-beta-D-glucoside + H2O = cholesterol + D-glucose [RHEA:11956]
  a beta-D-glucosyl-(1<->1')-N-acylsphing-4-enine + H2O = an N-acylsphing-4-enine + D-glucose [RHEA:13269]
  a beta-D-galactosyl-(1<->1')-N-acylsphing-4-enine + H2O = D-galactose + an N-acylsphing-4-enine [RHEA:14297]
  a beta-D-glucosyl-(1<->1')-N-acylsphing-4-enine + cholesterol = cholesteryl 3-beta-D-glucoside + an N-acylsphing-4-enine [RHEA:58264]
  beta-D-xylosyl-(1<->1')-N-(9Z-octadecenoyl)-sphing-4-enine + cholesterol = cholesteryl 3-beta-D-xyloside + N-(9Z-octadecenoyl)-sphing-4-enine [RHEA:70251]
  beta-D-glucosyl-(1<->1)-N-octadecanoylsphing-4-enine + cholesterol = cholesteryl 3-beta-D-glucoside + N-octadecanoylsphing-4-enine [RHEA:70311]
  beta-D-glucosyl-N-octanoylsphing-4E-enine + cholesterol = N-octanoylsphing-4-enine + cholesteryl 3-beta-D-glucoside [RHEA:70303]
  beta-D-glucosyl-(1<->1')-N-(15Z-tetracosenoyl)-sphing-4-enine + cholesterol = N-(15Z-tetracosenoyl)-sphing-4-enine + cholesteryl 3-beta-D-glucoside [RHEA:70315]
  beta-D-glucosyl-N-dodecanoylsphing-4-enine + cholesterol = N-dodecanoylsphing-4-enine + cholesteryl 3-beta-D-glucoside [RHEA:70307]
  a beta-D-xylosyl-(1<->1')-N-acylsphing-4-enine + cholesterol = cholesteryl 3-beta-D-xyloside + an N-acylsphing-4-enine [RHEA:70239]
Other members. Genes: Star (CINMEX_R03156, A0A7L2JYE9)

Pathway: cholesterol metabolism (steroid metabolism) in Cinclus mexicanus.
